Organism: Oryza alta
Source: MapMan bin assignment (PLAZA 5.0)

Genes assigned to this bin (2):
- GWHGAZTO076552
- GWHGAZTO026657

MapMan bin: RNA processing > RNA modification > tRNA methylation > TRM8-TRM82 tRNA guanosine-methyltransferase complex > component TRM82
Identifier: 16.5.7.3.2
Parent bin: RNA processing > RNA modification > tRNA methylation > TRM8-TRM82 tRNA guanosine-methyltransferase complex
